Pathway: Phosphotransferase system (PTS) - Melioribacter roseus
KEGG pathway mro02060
Organism: Melioribacter roseus (Prokaryotes > Bacteria > Ignavibacteriota > Melioribacter)
Projected from a reference pathway through KEGG orthologs, so not all of it need apply to this organism.
Class: Environmental Information Processing > Membrane transport

Interactions and regulation (reference wiring, genes placed by orthology)
  Key: -> activation, -| inhibition, => induced expression, =| repressed expression, --- binding, -+- dissociation, ..> indirect effect, -/- lost interaction, ... state change.
  MROS_2579 [ptsI] -> MROS_2580 [ptsH] (phosphorylation)
  MROS_2580 [ptsH] -> MROS_0370 [fruB] (phosphorylation)

Genes
  MROS_2579: phosphoenolpyruvate--protein phosphotransferase [K08483; EC 2.7.3.9]
  MROS_2580: Phosphotransferase system, phosphocarrier protein HPr [K02784]
  MROS_0370: putative PTS IIA-like nitrogen-regulatory protein PtsN [K02768; EC 2.7.1.202]
